Carnitine biosynthesis in Neolecta irregularis DAH-3

Class: Amine and polyamine biosynthesis. Proteins placed by automatic annotation (unreviewed entries).

Other members. Genes: NEOLI_000306 (A0A1U7LUB7)
